Organism: Psilocybe cf. subviscida. Proteins placed by automatic annotation (unreviewed entries).

Member: tetrahydrofolate synthase (EC 6.3.2.17). Genes: D9619_000807 (A0A8H5BF03)
  (6S)-5,6,7,8-tetrahydrofolyl-(gamma-L-Glu)(n) + L-glutamate + ATP = (6S)-5,6,7,8-tetrahydrofolyl-(gamma-L-Glu)(n+1) + ADP + phosphate + H(+) [RHEA:10580]
Other members. Genes: D9619_002333 (A0A8H5EUA9)

Pathway: tetrahydrofolylpolyglutamate biosynthesis (cofactor biosynthesis) in Psilocybe cf. subviscida.
